# Pentose and glucuronate interconversions - Streptococcus tangpeifui
KEGG pathway stag00040
Organism: Streptococcus tangpeifui (Prokaryotes > Bacteria > Bacilli > Streptococcus)
The steps and any description are KEGG's general ones. This genome's genes are matched to them by orthology.
Only part of this genome's gene assignments is listed here.
Class: Metabolism > Carbohydrate metabolism

[Reactions]
* D-Glucose 1-phosphate => UDP-glucose. UTP + D-Glucose 1-phosphate <=> Diphosphate + UDP-glucose (R00289, EC 2.7.7.9). Catalysed by UTP--glucose-1-phosphate uridylyltransferase: galU (ACFSN5_09595).
* D-Xylose <=> D-Xylulose (R01432, EC 5.3.1.5). Catalysed by xylose isomerase: ACFSN5_03830.
* D-Ribulose 5-phosphate <=> D-Xylulose 5-phosphate (R01529, EC 5.1.3.1). Catalysed by ribulose-phosphate 3-epimerase: rpe (ACFSN5_01345), rpe (ACFSN5_03845).
